Peptidoglycan biosynthesis in Belnapia rosea

Class: Cell wall biogenesis. Proteins placed by automatic annotation (unreviewed entries).

Member: D-alanine--D-alanine ligase (EC 6.3.2.4). Genes: ddl (SAMN04487779_1002208, A0A1G6P159)
  2 D-alanine + ATP = D-alanyl-D-alanine + ADP + phosphate + H(+) [RHEA:11224]
Member: UDP-N-acetylmuramate dehydrogenase (EC 1.3.1.98). Genes: murB (SAMN04487779_1002209, A0A1G6P0U0)
  UDP-N-acetyl-alpha-D-muramate + NADP(+) = UDP-N-acetyl-3-O-(1-carboxyvinyl)-alpha-D-glucosamine + NADPH + H(+) [RHEA:12248]
Member: UDP-N-acetylmuramoyl-L-alanine--D-glutamate ligase (EC 6.3.2.9). Genes: murD (SAMN04487779_1002213, A0A1G6P1G3)
  UDP-N-acetyl-alpha-D-muramoyl-L-alanine + D-glutamate + ATP = UDP-N-acetyl-alpha-D-muramoyl-L-alanyl-D-glutamate + ADP + phosphate + H(+) [RHEA:16429]
Member: UDP-N-acetylglucosamine 1-carboxyvinyltransferase (EC 2.5.1.7). Genes: murA (SAMN04487779_1005189, A0A1G6SWM0)
  phosphoenolpyruvate + UDP-N-acetyl-alpha-D-glucosamine = UDP-N-acetyl-3-O-(1-carboxyvinyl)-alpha-D-glucosamine + phosphate [RHEA:18681]
Member: UDP-N-acetylmuramate--L-alanine ligase (EC 6.3.2.8). Genes: murC (SAMN04487779_1002210, A0A1G6P0X2)
  UDP-N-acetyl-alpha-D-muramate + L-alanine + ATP = UDP-N-acetyl-alpha-D-muramoyl-L-alanine + ADP + phosphate + H(+) [RHEA:23372]
Member: UDP-N-acetylmuramoyl-L-alanyl-D-glutamate--2,6-diaminopimelate ligase (EC 6.3.2.13). Genes: murE (SAMN04487779_1002216, A0A1G6NZQ6)
  UDP-N-acetyl-alpha-D-muramoyl-L-alanyl-D-glutamate + meso-2,6-diaminopimelate + ATP = UDP-N-acetyl-alpha-D-muramoyl-L-alanyl-gamma-D-glutamyl-meso-2,6-diaminopimelate + ADP + phosphate + H(+) [RHEA:23676]
Member: peptidoglycan glycosyltransferase (EC 2.4.99.28). Genes: SAMN04487779_1005129 (A0A1G6STJ6), SAMN04487779_100647 (A0A1G6TGI5), mrdB (SAMN04487779_10103, A0A1G6VZA2), SAMN04487779_103018 (A0A1G7CC34), SAMN04487779_10662 (A0A1G7E9L2)
  [GlcNAc-(1->4)-Mur2Ac(oyl-L-Ala-gamma-D-Glu-L-Lys-D-Ala-D-Ala)](n)-di-trans,octa-cis-undecaprenyl diphosphate + beta-D-GlcNAc-(1->4)-Mur2Ac(oyl-L-Ala-gamma-D-Glu-L-Lys-D-Ala-D-Ala)-di-trans,octa-cis-undecaprenyl diphosphate = [GlcNAc-(1->4)-Mur2Ac(oyl-L-Ala-gamma-D-Glu-L-Lys-D-Ala-D-Ala)](n+1)-di-trans,octa-cis-undecaprenyl diphosphate + di-trans,octa-cis-undecaprenyl diphosphate + H(+) [RHEA:23708]
Member: UDP-N-acetylmuramoyl-tripeptide--D-alanyl-D-alanine ligase (EC 6.3.2.10). Genes: murF (SAMN04487779_1002215, A0A1G6P025)
  D-alanyl-D-alanine + UDP-N-acetyl-alpha-D-muramoyl-L-alanyl-gamma-D-glutamyl-meso-2,6-diaminopimelate + ATP = UDP-N-acetyl-alpha-D-muramoyl-L-alanyl-gamma-D-glutamyl-meso-2,6-diaminopimeloyl-D-alanyl-D-alanine + ADP + phosphate + H(+) [RHEA:28374]
Member: phospho-N-acetylmuramoyl-pentapeptide-transferase (EC 2.7.8.13). Genes: mraY (SAMN04487779_1002214, A0A1G6P0C5)
  UDP-N-acetyl-alpha-D-muramoyl-L-alanyl-gamma-D-glutamyl-meso-2,6-diaminopimeloyl-D-alanyl-D-alanine + di-trans,octa-cis-undecaprenyl phosphate = di-trans,octa-cis-undecaprenyl diphospho-N-acetyl-alpha-D-muramoyl-L-alanyl-D-glutamyl-meso-2,6-diaminopimeloyl-D-alanyl-D-alanine + UMP [RHEA:28386]
Member: undecaprenyldiphospho-muramoylpentapeptide beta-N-acetylglucosaminyltransferase (EC 2.4.1.227). Genes: murG (SAMN04487779_1002211, A0A1G6P0Z8)
  di-trans,octa-cis-undecaprenyl diphospho-N-acetyl-alpha-D-muramoyl-L-alanyl-D-glutamyl-meso-2,6-diaminopimeloyl-D-alanyl-D-alanine + UDP-N-acetyl-alpha-D-glucosamine = di-trans,octa-cis-undecaprenyl diphospho-[N-acetyl-alpha-D-glucosaminyl-(1->4)]-N-acetyl-alpha-D-muramoyl-L-alanyl-D-glutamyl-meso-2,6-diaminopimeloyl-D-alanyl-D-alanine + UDP + H(+) [RHEA:31227]
Other members. Genes: SAMN04487779_1001853 (A0A1G6LD87), SAMN04487779_1002432 (A0A1G6PKW7), murJ (SAMN04487779_100366, A0A1G6QL19)
